A KEGG organism pathway
Organism: Meleagris gallopavo (turkey) (Eukaryotes > Animals > Birds > Galliformes)
The steps and any description are KEGG's general ones. This genome's genes are matched to them by orthology.

## Reaction sequence 1
Step 1: AMP => IMP. AMP + H2O <=> IMP + Ammonia (R00181, EC 3.5.4.6). Catalysed by AMP deaminase: AMPD1 (100540618), AMPD3 (100543671), AMPD2 (100546778).
Step 2: IMP => Inosine. IMP + H2O <=> Inosine + Orthophosphate (R01126, EC 3.1.3.5). Catalysed by 5'-nucleotidase: NT5C2 (100539558), NT5C1B (100541290), NT5M (100543066), LOC100543464 (100543464), LOC100548071 (100548071), NT5C1A (100551392); 5'-nucleotidase: NT5E (100543915).
Step 3: From the substrate of step 1: AMP => Adenosine. AMP + H2O <=> Adenosine + Orthophosphate (R00183, EC 3.1.3.5). Catalysed by 5'-nucleotidase: NT5C2, NT5C1B, NT5M, LOC100543464, LOC100548071, NT5C1A; 5'-nucleotidase: NT5E.
Step 4: Adenosine => Inosine. Adenosine + H2O <=> Inosine + Ammonia (R01560, EC 3.5.4.4). Catalysed by adenosine deaminase: ADA (100551277); purine-nucleoside/S-methyl-5'-thioadenosine phosphorylase / adenosine deaminase: LACC1 (100546742); adenosine deaminase CECR1: ADA2 (100549147).
Step 5: Inosine <=> Hypoxanthine. Inosine + Orthophosphate <=> Hypoxanthine + alpha-D-Ribose 1-phosphate (R01863, EC 2.4.2.1). Catalysed by purine-nucleoside phosphorylase: PNP (100547279); purine-nucleoside/S-methyl-5'-thioadenosine phosphorylase / adenosine deaminase: LACC1.
Step 6: Hypoxanthine => Xanthine. Hypoxanthine + NAD+ + H2O <=> Xanthine + NADH + H+ (R01768, EC 1.17.1.4). Catalysed by xanthine dehydrogenase/oxidase: XDH (100544067). Alternatively: Hypoxanthine + Oxygen + H2O <=> Xanthine + Hydrogen peroxide (R01769, EC 1.17.3.2). Catalysed by xanthine dehydrogenase/oxidase: XDH.
Step 7: Xanthine => Urate. Xanthine + NAD+ + H2O <=> Urate + NADH + H+ (R02103, EC 1.17.1.4). Catalysed by xanthine dehydrogenase/oxidase: XDH. Alternatively: Xanthine + H2O + Oxygen <=> Urate + Hydrogen peroxide (R02107, EC 1.17.3.2). Catalysed by xanthine dehydrogenase/oxidase: XDH.

## Reaction sequence 2
Step 1: IMP => N6-(1,2-Dicarboxyethyl)-AMP. GTP + IMP + L-Aspartate <=> GDP + Orthophosphate + N6-(1,2-Dicarboxyethyl)-AMP (R01135, EC 6.3.4.4). Catalysed by adenylosuccinate synthase: ADSS1 (100540123), 100544434, ADSS2 (104909666).
Step 2: N6-(1,2-Dicarboxyethyl)-AMP => AMP. N6-(1,2-Dicarboxyethyl)-AMP <=> Fumarate + AMP (R01083, EC 4.3.2.2). Catalysed by adenylosuccinate lyase: ADSL (104910924).
Step 3: AMP <=> ADP. ATP + AMP <=> 2 ADP (R00127, EC 2.7.4.3). Catalysed by adenylate kinase: AK4 (100538743), AK5 (100540132), AK8 (100543225), AK7 (100545481), AK2 (100549698), AK5 (104912513), AK1 (104913667); adenylate kinase: AK6 (100551132); adenylate/nucleoside-diphosphate kinase: AK9 (100544802), 104909832. Alternatively: Nucleoside triphosphate + AMP <=> NDP + ADP (R00333, EC 2.7.4.10). Catalysed by nucleoside-triphosphate--adenylate kinase: AK3 (100548417).
Step 4: ADP <=> ATP. ATP + NDP <=> ADP + Nucleoside triphosphate (R00331, EC 2.7.4.6). Catalysed by nucleoside-diphosphate kinase: 100539332, NME7 (100540672), NME4 (100544256), NME3 (100547803), 104913819, 104916465, 116217233, LOC146543093 (146543093); adenylate/nucleoside-diphosphate kinase: AK9, 104909832.

## Reaction sequence 3
Step 1: IMP => Xanthosine 5'-phosphate. IMP + NAD+ + H2O <=> Xanthosine 5'-phosphate + NADH + H+ (R01130, EC 1.1.1.205). Catalysed by IMP dehydrogenase: IMPDH2 (100544770).
Step 2: Xanthosine 5'-phosphate => GMP. ATP + Xanthosine 5'-phosphate + Ammonia <=> AMP + Diphosphate + GMP (R01230, EC 6.3.5.2). Catalysed by GMP synthase (glutamine-hydrolysing): GMPS (100546718). Alternatively: ATP + Xanthosine 5'-phosphate + L-Glutamine + H2O <=> AMP + Diphosphate + GMP + L-Glutamate (R01231, EC 6.3.5.2). Catalysed by GMP synthase (glutamine-hydrolysing): GMPS.
Step 3: GMP <=> GDP. ATP + GMP <=> ADP + GDP (R00332, EC 2.7.4.8). Catalysed by guanylate kinase: GUK1 (100547268).
Step 4: GDP <=> GTP. ATP + GDP <=> ADP + GTP (R00330, EC 2.7.4.6). Catalysed by nucleoside-diphosphate kinase: 100539332, NME7, NME4, NME3, 104913819, 104916465, 116217233, LOC146543093; adenylate/nucleoside-diphosphate kinase: AK9, 104909832.

## Reaction sequence 4
Step 1: GMP => Guanosine. GMP + H2O <=> Guanosine + Orthophosphate (R01227, EC 3.1.3.5). Catalysed by 5'-nucleotidase: NT5C2, NT5C1B, NT5M, LOC100543464, LOC100548071, NT5C1A; 5'-nucleotidase: NT5E.
Step 2: Guanosine <=> Guanine. Guanosine + Orthophosphate <=> Guanine + alpha-D-Ribose 1-phosphate (R02147, EC 2.4.2.1). Catalysed by purine-nucleoside phosphorylase: PNP; purine-nucleoside/S-methyl-5'-thioadenosine phosphorylase / adenosine deaminase: LACC1.
Step 3: Guanine => Xanthine. Guanine + H2O <=> Xanthine + Ammonia (R01676, EC 3.5.4.3). Catalysed by guanine deaminase: GDA (100542196).
Step 4: Xanthine => Urate. Reaction R02103 (XDH), as in step 7 of reaction sequence 1. Alternatively: Reaction R02107 (XDH), as in step 7 of reaction sequence 1.

## Reaction sequence 5
Step 1: ADP => dADP. dADP + Thioredoxin disulfide + H2O <=> Thioredoxin + ADP (R02017, EC 1.17.4.1). Catalysed by ribonucleoside-diphosphate reductase subunit M1: RRM1 (100545411); ribonucleoside-diphosphate reductase subunit M2: RRM2B (100550027), RRM2 (100550737).
Step 2: dADP <=> dATP. ATP + dADP <=> ADP + dATP (R01137, EC 2.7.4.6). Catalysed by nucleoside-diphosphate kinase: 100539332, NME7, NME4, NME3, 104913819, 104916465, 116217233, LOC146543093; adenylate/nucleoside-diphosphate kinase: AK9, 104909832.
Step 3: New starting compound: GDP => dGDP. dGDP + Thioredoxin disulfide + H2O <=> GDP + Thioredoxin (R02019, EC 1.17.4.1). Catalysed by ribonucleoside-diphosphate reductase subunit M1: RRM1; ribonucleoside-diphosphate reductase subunit M2: RRM2B, RRM2.
Step 4: dGDP <=> dGTP. ATP + dGDP <=> ADP + dGTP (R01857, EC 2.7.4.6). Catalysed by nucleoside-diphosphate kinase: 100539332, NME7, NME4, NME3, 104913819, 104916465, 116217233, LOC146543093; adenylate/nucleoside-diphosphate kinase: AK9, 104909832.
Step 5: New starting compound: CDP => dCDP. dCDP + Thioredoxin disulfide + H2O <=> Thioredoxin + CDP (R02024, EC 1.17.4.1). Catalysed by ribonucleoside-diphosphate reductase subunit M1: RRM1; ribonucleoside-diphosphate reductase subunit M2: RRM2B, RRM2.
Step 6: dCDP => dCTP. ATP + dCDP <=> ADP + dCTP (R02326, EC 2.7.4.6). Catalysed by nucleoside-diphosphate kinase: 100539332, NME7, NME4, NME3, 104913819, 104916465, 116217233, LOC146543093; adenylate/nucleoside-diphosphate kinase: AK9, 104909832.
Step 7: New starting compound: UDP => dUDP. dUDP + Thioredoxin disulfide + H2O <=> Thioredoxin + UDP (R02018, EC 1.17.4.1). Catalysed by ribonucleoside-diphosphate reductase subunit M1: RRM1; ribonucleoside-diphosphate reductase subunit M2: RRM2B, RRM2.
Step 8: dUDP => dUTP. ATP + dUDP <=> ADP + dUTP (R02331, EC 2.7.4.6). Catalysed by nucleoside-diphosphate kinase: 100539332, NME7, NME4, NME3, 104913819, 104916465, 116217233, LOC146543093; adenylate/nucleoside-diphosphate kinase: AK9, 104909832.

## Reaction sequence 6 (genes listed for only part of it)
Step 1: 5-Phospho-alpha-D-ribose 1-diphosphate + L-Glutamine => 5-Phosphoribosylamine. 5-Phosphoribosylamine + Diphosphate + L-Glutamate <=> L-Glutamine + 5-Phospho-alpha-D-ribose 1-diphosphate + H2O (R01072, EC 2.4.2.14). Catalysed by amidophosphoribosyltransferase: PPAT (100540014).
Step 2: 5-Phosphoribosylamine => 5'-Phosphoribosylglycinamide. ATP + 5-Phosphoribosylamine + Glycine <=> ADP + Orthophosphate + 5'-Phosphoribosylglycinamide (R04144, EC 6.3.4.13). Catalysed by phosphoribosylamine--glycine ligase / phosphoribosylglycinamide formyltransferase / phosphoribosylformylglycinamidine cyclo-ligase: GART (100539128), LOC100542357 (100542357).
Step 3: 5'-Phosphoribosylglycinamide => 5'-Phosphoribosyl-N-formylglycinamide. 10-Formyltetrahydrofolate + 5'-Phosphoribosylglycinamide <=> Tetrahydrofolate + 5'-Phosphoribosyl-N-formylglycinamide (R04325, EC 2.1.2.2). Catalysed by phosphoribosylamine--glycine ligase / phosphoribosylglycinamide formyltransferase / phosphoribosylformylglycinamidine cyclo-ligase: GART, LOC100542357.
Step 4: 5'-Phosphoribosyl-N-formylglycinamide => 2-(Formamido)-N1-(5'-phosphoribosyl)acetamidine. Reaction R04463. No gene is listed for this step.
Step 5: 2-(Formamido)-N1-(5'-phosphoribosyl)acetamidine => Aminoimidazole ribotide. ATP + 2-(Formamido)-N1-(5'-phosphoribosyl)acetamidine <=> ADP + Orthophosphate + Aminoimidazole ribotide (R04208, EC 6.3.3.1). Catalysed by phosphoribosylamine--glycine ligase / phosphoribosylglycinamide formyltransferase / phosphoribosylformylglycinamidine cyclo-ligase: GART, LOC100542357.
Step 6: Aminoimidazole ribotide => 5-Carboxyamino-1-(5-phospho-D-ribosyl)imidazole. Reaction R07404. No gene is listed for this step.
Step 7: 5-Carboxyamino-1-(5-phospho-D-ribosyl)imidazole <=> 1-(5-Phospho-D-ribosyl)-5-amino-4-imidazolecarboxylate. Reaction R07405. No gene is listed for this step.
* Alternative to steps 6-7: Aminoimidazole ribotide <=> 1-(5-Phospho-D-ribosyl)-5-amino-4-imidazolecarboxylate. 1-(5-Phospho-D-ribosyl)-5-amino-4-imidazolecarboxylate <=> Aminoimidazole ribotide + CO2 (R04209, EC 4.1.1.21). Catalysed by phosphoribosylaminoimidazole carboxylase / phosphoribosylaminoimidazole-succinocarboxamide synthase: PAICS (100539860).
Step 8: 1-(5-Phospho-D-ribosyl)-5-amino-4-imidazolecarboxylate <=> 1-(5'-Phosphoribosyl)-5-amino-4-(N-succinocarboxamide)-imidazole. ATP + 1-(5-Phospho-D-ribosyl)-5-amino-4-imidazolecarboxylate + L-Aspartate <=> ADP + Orthophosphate + 1-(5'-Phosphoribosyl)-5-amino-4-(N-succinocarboxamide)-imidazole (R04591, EC 6.3.2.6). Catalysed by phosphoribosylaminoimidazole carboxylase / phosphoribosylaminoimidazole-succinocarboxamide synthase: PAICS.
Step 9: 1-(5'-Phosphoribosyl)-5-amino-4-(N-succinocarboxamide)-imidazole <=> 1-(5'-Phosphoribosyl)-5-amino-4-imidazolecarboxamide. 1-(5'-Phosphoribosyl)-5-amino-4-(N-succinocarboxamide)-imidazole <=> Fumarate + 1-(5'-Phosphoribosyl)-5-amino-4-imidazolecarboxamide (R04559, EC 4.3.2.2). Catalysed by adenylosuccinate lyase: ADSL.
Step 10: 1-(5'-Phosphoribosyl)-5-amino-4-imidazolecarboxamide => 1-(5'-Phosphoribosyl)-5-formamido-4-imidazolecarboxamide. 10-Formyltetrahydrofolate + 1-(5'-Phosphoribosyl)-5-amino-4-imidazolecarboxamide <=> Tetrahydrofolate + 1-(5'-Phosphoribosyl)-5-formamido-4-imidazolecarboxamide (R04560, EC 2.1.2.3). Catalysed by phosphoribosylaminoimidazolecarboxamide formyltransferase / IMP cyclohydrolase: ATIC (100550287).
Step 11: 1-(5'-Phosphoribosyl)-5-formamido-4-imidazolecarboxamide <=> IMP. IMP + H2O <=> 1-(5'-Phosphoribosyl)-5-formamido-4-imidazolecarboxamide (R01127, EC 3.5.4.10). Catalysed by phosphoribosylaminoimidazolecarboxamide formyltransferase / IMP cyclohydrolase: ATIC.

## Further reactions
* Urate => 5-Hydroxyisourate. Urate + Oxygen + H2O <=> 5-Hydroxyisourate + Hydrogen peroxide (R02106, EC 1.7.3.3). Catalysed by urate oxidase: 100551010.
* 5-Hydroxyisourate => 5-Hydroxy-2-oxo-4-ureido-2,5-dihydro-1H-imidazole-5-carboxylate. 5-Hydroxyisourate + H2O <=> 5-Hydroxy-2-oxo-4-ureido-2,5-dihydro-1H-imidazole-5-carboxylate (R06601, EC 3.5.2.17). Catalysed by 5-hydroxyisourate hydrolase: 100546870.
* D-Ribose 5-phosphate => 5-Phospho-alpha-D-ribose 1-diphosphate. ATP + D-Ribose 5-phosphate <=> AMP + 5-Phospho-alpha-D-ribose 1-diphosphate (R01049, EC 2.7.6.1). Catalysed by ribose-phosphate pyrophosphokinase: PRPS1 (100542009), PRPS2 (100542827).
* 1-(5'-Phosphoribosyl)-5-amino-4-imidazolecarboxamide <=> 5-Amino-4-imidazolecarboxyamide. 1-(5'-Phosphoribosyl)-5-amino-4-imidazolecarboxamide + Diphosphate <=> 5-Amino-4-imidazolecarboxyamide + 5-Phospho-alpha-D-ribose 1-diphosphate (R04378, EC 2.4.2.7). Catalysed by adenine phosphoribosyltransferase: APRT (100543481).
* Hypoxanthine => IMP. IMP + Diphosphate <=> Hypoxanthine + 5-Phospho-alpha-D-ribose 1-diphosphate (R01132, EC 2.4.2.8). Catalysed by hypoxanthine phosphoribosyltransferase: LOC100546764 (100546764), HPRT1 (100548399).
* Adenine <=> Deoxyadenosine. Deoxyadenosine + Orthophosphate <=> Adenine + 2-Deoxy-D-ribose 1-phosphate (R02557, EC 2.4.2.1). Catalysed by purine-nucleoside phosphorylase: PNP.
* Deoxyadenosine => dAMP. ATP + Deoxyadenosine <=> ADP + dAMP (R02089, EC 2.7.1.76). Catalysed by deoxycitidine/deoxyadenosine/deoxyguanosine kinase: DCK (100544492), 100551225.
* dAMP <=> dADP. ATP + dAMP <=> ADP + dADP (R01547, EC 2.7.4.3). Catalysed by adenylate kinase: AK4, AK5, AK8, AK7, AK2, AK1; adenylate kinase: AK6; adenylate/nucleoside-diphosphate kinase: AK9, 104909832.
* dAMP <=> Deoxyadenosine. dAMP + H2O <=> Deoxyadenosine + Orthophosphate (R02088, EC 3.1.3.5, 3.1.3.89). Catalysed by 5'-nucleotidase: NT5C2, NT5C1B, NT5M, LOC100543464, LOC100548071, NT5C1A; 5'-deoxynucleotidase: HDDC2 (100547003); 5'-nucleotidase: NT5E.
* Deoxyadenosine => Deoxyinosine. Deoxyadenosine + H2O <=> Deoxyinosine + Ammonia (R02556, EC 3.5.4.4). Catalysed by adenosine deaminase: ADA; adenosine deaminase CECR1: ADA2.
* Deoxyinosine <=> Hypoxanthine. Deoxyinosine + Orthophosphate <=> Hypoxanthine + 2-Deoxy-D-ribose 1-phosphate (R02748, EC 2.4.2.1). Catalysed by purine-nucleoside phosphorylase: PNP.
* Adenine => 8-Hydroxyadenine. Adenine + NAD+ + H2O <=> 8-Hydroxyadenine + NADH + H+ (R12987, EC 1.17.1.4). Catalysed by xanthine dehydrogenase/oxidase: XDH.
* 8-Hydroxyadenine => 2,8-Dihydroxyadenine. 8-Hydroxyadenine + NAD+ + H2O <=> 2,8-Dihydroxyadenine + NADH + H+ (R12988, EC 1.17.1.4). Catalysed by xanthine dehydrogenase/oxidase: XDH.
* 8-Hydroxyadenine => 2,8-Dihydroxyadenine. 8-Hydroxyadenine + H2O + Oxygen <=> 2,8-Dihydroxyadenine + Hydrogen peroxide (R12990, EC 1.17.3.2). Catalysed by xanthine dehydrogenase/oxidase: XDH.
* Adenine => 8-Hydroxyadenine. Adenine + H2O + Oxygen <=> 8-Hydroxyadenine + Hydrogen peroxide (R12989, EC 1.17.3.2). Catalysed by xanthine dehydrogenase/oxidase: XDH.
* AMP <=> Adenine. AMP + Diphosphate <=> Adenine + 5-Phospho-alpha-D-ribose 1-diphosphate (R00190, EC 2.4.2.7). Catalysed by adenine phosphoribosyltransferase: APRT.
* Adenosine <=> AMP. ATP + Adenosine <=> ADP + AMP (R00185, EC 2.7.1.20). Catalysed by adenosine kinase: ADK (100540903).
* Adenosine <=> Adenine. Adenosine + Orthophosphate <=> Adenine + alpha-D-Ribose 1-phosphate (R01561, EC 2.4.2.1). Catalysed by purine-nucleoside phosphorylase: PNP; purine-nucleoside/S-methyl-5'-thioadenosine phosphorylase / adenosine deaminase: LACC1.
* Xanthine => Xanthosine 5'-phosphate. Xanthosine 5'-phosphate + Diphosphate <=> Xanthine + 5-Phospho-alpha-D-ribose 1-diphosphate (R02142, EC 2.4.2.8). Catalysed by hypoxanthine phosphoribosyltransferase: LOC100546764, HPRT1.
* Xanthosine 5'-phosphate => Xanthosine. Xanthosine 5'-phosphate + H2O <=> Xanthosine + Orthophosphate (R02719, EC 3.1.3.5). Catalysed by 5'-nucleotidase: NT5C2, NT5C1B, NT5M, LOC100543464, LOC100548071, NT5C1A; 5'-nucleotidase: NT5E.
* Xanthosine <=> Xanthine. Xanthosine + Orthophosphate <=> Xanthine + alpha-D-Ribose 1-phosphate (R02297, EC 2.4.2.1). Catalysed by purine-nucleoside phosphorylase: PNP.
* ADP => AMP. ADP + H2O <=> AMP + Orthophosphate (R00122, EC 3.6.1.5). Catalysed by apyrase: ENTPD1 (100543984), 100546469, 100547435, 100547592, ENTPD3 (100550087).
* P1,P4-Bis(5'-adenosyl)tetraphosphate => ATP. P1,P4-Bis(5'-adenosyl)tetraphosphate + H2O <=> ATP + AMP (R00184, EC 3.6.1.17). Catalysed by bis(5'-nucleosidyl)-tetraphosphatase: NUDT2 (100549295).
* ATP => ADP. ATP + H2O <=> ADP + Orthophosphate (R00086, EC 3.6.1.15, 3.6.1.5, 3.6.1.-). Catalysed by adenosinetriphosphatase: ENTPD2 (100544308); apyrase: ENTPD1, 100546469, 100547435, 100547592, ENTPD3; nucleoside-triphosphatase: NTPCR (100539803).
* ATP => AMP. ATP + H2O <=> AMP + Diphosphate (R00087, EC 3.6.1.9). Catalysed by ectonucleotide pyrophosphatase/phosphodiesterase family member 1/3: ENPP1 (100544125), ENPP3 (100544279).
* ATP => 3',5'-Cyclic AMP. ATP <=> 3',5'-Cyclic AMP + Diphosphate (R00089, EC 4.6.1.1). Catalysed by adenylate cyclase 1: ADCY1 (104910077); adenylate cyclase 2: ADCY2 (100540738); adenylate cyclase 3: ADCY3 (100538467); adenylate cyclase 5: ADCY5 (100547372); adenylate cyclase 6: ADCY6 (104916472); adenylate cyclase 7: ADCY7 (100548914); adenylate cyclase 8: ADCY8 (100548951); adenylate cyclase 9: ADCY9 (100542393), 104913356; adenylate cyclase 10: 104915647.
* 3',5'-Cyclic AMP => AMP. 3',5'-Cyclic AMP + H2O <=> AMP (R00191, EC 3.1.4.17, 3.1.4.53). Catalysed by cAMP-specific phosphodiesterase 4: PDE4C (100538865), PDE4B (100542134), PDE4D (100551238); cGMP-inhibited 3',5'-cyclic phosphodiesterase B: PDE3B (100547369); dual 3',5'-cyclic-AMP and -GMP phosphodiesterase 11: PDE11A (100548192); calcium/calmodulin-dependent 3',5'-cyclic nucleotide phosphodiesterase: PDE1C (100538478), PDE1A (100544869), PDE1B (100550828); cGMP-dependent 3',5'-cyclic phosphodiesterase: PDE2A (104917150); high affinity cAMP-specific 3',5'-cyclic phosphodiesterase 7: PDE7A (100541195), PDE7B (104909755); high affinity cAMP-specific and IBMX-insensitive 3',5'-cyclic phosphodiesterase 8: PDE8A (100538797), PDE8B (100542722); cAMP and cAMP-inhibited cGMP 3',5'-cyclic phosphodiesterase 10: PDE10A (100547620); cGMP-inhibited 3',5'-cyclic phosphodiesterase A: PDE3A (100540515), 104911680.
* GMP => IMP. IMP + Ammonia + NADP+ <=> GMP + NADPH + H+ (R01134, EC 1.7.1.7). Catalysed by GMP reductase: GMPR (100549872).
* Guanine => GMP. GMP + Diphosphate <=> Guanine + 5-Phospho-alpha-D-ribose 1-diphosphate (R01229, EC 2.4.2.8). Catalysed by hypoxanthine phosphoribosyltransferase: LOC100546764, HPRT1.
* GDP => GMP. GDP + H2O <=> GMP + Orthophosphate (R00328, EC 3.6.1.5, 3.6.1.6). Catalysed by apyrase: ENTPD1, 100546469, 100547435, 100547592, ENTPD3; ectonucleoside triphosphate diphosphohydrolase 5/6: ENTPD5 (100539042), ENTPD6 (100541241); soluble calcium-activated nucleotidase 1: CANT1 (100546671); ectonucleoside triphosphate diphosphohydrolase 4: ENTPD4 (100550411).
* dGTP => dGMP. dGTP + H2O <=> dGMP + Diphosphate (R01855, EC 3.6.1.-). Catalysed by XTP/dITP diphosphohydrolase: ITPA (100550912).
* dGMP <=> Deoxyguanosine. dGMP + H2O <=> Deoxyguanosine + Orthophosphate (R01968, EC 3.1.3.5, 3.1.3.89). Catalysed by 5'-nucleotidase: NT5C2, NT5C1B, NT5M, LOC100543464, LOC100548071, NT5C1A; 5'-deoxynucleotidase: HDDC2; 5'-nucleotidase: NT5E.
* Deoxyguanosine <=> dGMP. ATP + Deoxyguanosine <=> ADP + dGMP (R01967, EC 2.7.1.113). Catalysed by deoxycitidine/deoxyadenosine/deoxyguanosine kinase: DCK, 100551225; deoxyguanosine kinase: DGUOK (104917084).
* dGMP <=> dGDP. ATP + dGMP <=> ADP + dGDP (R02090, EC 2.7.4.8). Catalysed by guanylate kinase: GUK1.
* N6-Succino-2-amino-2'-deoxyadenylate => dZMP. N6-Succino-2-amino-2'-deoxyadenylate <=> dZMP + Fumarate (R12851, EC 4.3.2.2). Catalysed by adenylosuccinate lyase: ADSL.
* dZMP => dZDP. dZMP + ATP <=> dZDP + ADP (R12852, EC 2.7.4.8). Catalysed by guanylate kinase: GUK1.
* dZDP => dZTP. dZDP + ATP <=> dZTP + ADP (R12853, EC 2.7.4.6). Catalysed by nucleoside-diphosphate kinase: 100539332, NME7, NME4, NME3, 104913819, 104916465, 116217233, LOC146543093.
* Deoxyguanosine <=> Guanine. Deoxyguanosine + Orthophosphate <=> Guanine + 2-Deoxy-D-ribose 1-phosphate (R01969, EC 2.4.2.1). Catalysed by purine-nucleoside phosphorylase: PNP.
* GTP => GDP. GTP + H2O <=> GDP + Orthophosphate (R00335, EC 3.6.1.5). Catalysed by apyrase: ENTPD1, 100546469, 100547435, 100547592, ENTPD3.
* GTP => GMP. GTP + H2O <=> GMP + Diphosphate (R00426, EC 3.6.1.9). Catalysed by ectonucleotide pyrophosphatase/phosphodiesterase family member 1/3: ENPP1, ENPP3.
* Guanosine 3'-diphosphate 5'-triphosphate <=> Guanosine 3',5'-bis(diphosphate). Guanosine 3'-diphosphate 5'-triphosphate + H2O <=> Guanosine 3',5'-bis(diphosphate) + Orthophosphate (R03409, EC 3.6.1.11). Catalysed by exopolyphosphatase: PRUNE1 (100543033).
* Guanosine 3',5'-bis(diphosphate) <=> GDP. Guanosine 3',5'-bis(diphosphate) + H2O <=> GDP + Diphosphate (R00336, EC 3.1.7.2). Catalysed by guanosine-3',5'-bis(diphosphate) 3'-pyrophosphohydrolase: HDDC3 (146543577).
* GTP => 3',5'-Cyclic GMP. GTP <=> 3',5'-Cyclic GMP + Diphosphate (R00434, EC 4.6.1.1, 4.6.1.2). Catalysed by adenylate cyclase 1: ADCY1; adenylate cyclase 2: ADCY2; adenylate cyclase 3: ADCY3; adenylate cyclase 5: ADCY5; adenylate cyclase 6: ADCY6; adenylate cyclase 7: ADCY7; adenylate cyclase 8: ADCY8; adenylate cyclase 9: ADCY9, 104913356; adenylate cyclase 10: 104915647; guanylate cyclase soluble subunit alpha: GUCY1A2 (100542159), GUCY1A1 (100547213); guanylate cyclase soluble subunit beta: 100539100, GUCY1B1 (100547365); heat-stable enterotoxin receptor: GUCY2C (100550786); guanylate cyclase 2F: GUCY2F (100544016); atrial natriuretic peptide receptor 1: NPR1 (100543069); atrial natriuretic peptide receptor 2: NPR2 (100539537), LOC109363787 (109363787).
* 3',5'-Cyclic GMP => GMP. 3',5'-Cyclic GMP + H2O <=> GMP (R01234, EC 3.1.4.17, 3.1.4.35). Catalysed by cGMP-inhibited 3',5'-cyclic phosphodiesterase B: PDE3B; dual 3',5'-cyclic-AMP and -GMP phosphodiesterase 11: PDE11A; calcium/calmodulin-dependent 3',5'-cyclic nucleotide phosphodiesterase: PDE1C, PDE1A, PDE1B; rod cGMP-specific 3',5'-cyclic phosphodiesterase subunit beta: PDE6B (100542971); cone cGMP-specific 3',5'-cyclic phosphodiesterase subunit alpha': PDE6C (100540596); retinal rod rhodopsin-sensitive cGMP 3',5'-cyclic phosphodiesterase subunit delta: PDE6D (100550602); retinal rod rhodopsin-sensitive cGMP 3',5'-cyclic phosphodiesterase subunit gamma: PDE6G (100546976); retinal cone rhodopsin-sensitive cGMP 3',5'-cyclic phosphodiesterase subunit gamma: PDE6H (100538611); high affinity cGMP-specific 3',5'-cyclic phosphodiesterase 9: PDE9A (100549810), PDE9A (104914528); cGMP-specific 3',5'-cyclic phosphodiesterase: PDE5A (100539087); cGMP-dependent 3',5'-cyclic phosphodiesterase: PDE2A; cAMP and cAMP-inhibited cGMP 3',5'-cyclic phosphodiesterase 10: PDE10A; cGMP-inhibited 3',5'-cyclic phosphodiesterase A: PDE3A, 104911680.
* GTP => P1,P4-Bis(5'-guanosyl) tetraphosphate. P1,P4-Bis(5'-guanosyl) tetraphosphate + H2O <=> GTP + GMP (R01232, EC 3.6.1.17). Catalysed by bis(5'-nucleosidyl)-tetraphosphatase: NUDT2.
* P1,P3-Bis(5'-adenosyl) triphosphate => ADP. P1,P3-Bis(5'-adenosyl) triphosphate + H2O <=> ADP + AMP (R00187, EC 3.6.1.29). Catalysed by bis(5'-adenosyl)-triphosphatase: FHIT (100548000); ectonucleotide pyrophosphatase/phosphodiesterase family member 4: ENPP4 (100549970).
* ITP => IDP. ITP + H2O <=> IDP + Orthophosphate (R00719, EC 3.6.1.5). Catalysed by apyrase: ENTPD1, 100546469, 100547435, 100547592, ENTPD3.
* IDP <=> ITP. ATP + IDP <=> ADP + ITP (R00722, EC 2.7.4.6). Catalysed by nucleoside-diphosphate kinase: 100539332, NME7, NME4, NME3, 104913819, 104916465, 116217233, LOC146543093; adenylate/nucleoside-diphosphate kinase: AK9, 104909832.
* ITP => IMP. ITP + H2O <=> IMP + Diphosphate (R00720, EC 3.6.1.66). Catalysed by XTP/dITP diphosphohydrolase: ITPA.
* IDP => IMP. IDP + H2O <=> IMP + Orthophosphate (R00961, EC 3.6.1.5, 3.6.1.6, 3.6.1.64). Catalysed by apyrase: ENTPD1, 100546469, 100547435, 100547592, ENTPD3; ectonucleoside triphosphate diphosphohydrolase 5/6: ENTPD5, ENTPD6; soluble calcium-activated nucleotidase 1: CANT1; ectonucleoside triphosphate diphosphohydrolase 4: ENTPD4; U8 snoRNA-decapping enzyme: 104916418.
* ADP-ribose => D-Ribose 5-phosphate. ADP-ribose + H2O <=> AMP + D-Ribose 5-phosphate (R01054, EC 3.6.1.13, 3.6.1.53). Catalysed by manganese-dependent ADP-ribose/CDP-alcohol diphosphatase: ADPRM (100544671); ADP-ribose diphosphatase / 8-oxo-dGDP phosphatase / ADP-D-ribose pyrophosphorylase: NUDT5 (100538350); ADP-ribose diphosphatase: NUDT9 (100542064).
* alpha-D-Ribose 1-phosphate <=> D-Ribose 5-phosphate (R01057, EC 5.4.2.2, 5.4.2.7). Catalysed by phosphoglucomutase: PGM1 (100550963); phosphoglucomutase / phosphopentomutase: PGM2 (100538783).
* P1,P4-Bis(5'-xanthosyl) tetraphosphate => XTP. P1,P4-Bis(5'-xanthosyl) tetraphosphate + H2O <=> XTP + Xanthosine 5'-phosphate (R02805, EC 3.6.1.17). Catalysed by bis(5'-nucleosidyl)-tetraphosphatase: NUDT2.
* XTP => Xanthosine 5'-phosphate. XTP + H2O <=> Xanthosine 5'-phosphate + Diphosphate (R02720, EC 3.6.1.66). Catalysed by XTP/dITP diphosphohydrolase: ITPA.
* dIDP <=> dITP. ATP + dIDP <=> ADP + dITP (R03530, EC 2.7.4.6). Catalysed by nucleoside-diphosphate kinase: 100539332, NME7, NME4, NME3, 104913819, 104916465, 116217233, LOC146543093; adenylate/nucleoside-diphosphate kinase: AK9, 104909832.
* dITP => 2'-Deoxyinosine 5'-phosphate. dITP + H2O <=> 2'-Deoxyinosine 5'-phosphate + Diphosphate (R03531, EC 3.6.1.66). Catalysed by XTP/dITP diphosphohydrolase: ITPA.
* dIDP => 2'-Deoxyinosine 5'-phosphate. dIDP + H2O <=> 2'-Deoxyinosine 5'-phosphate + Orthophosphate (R10235, EC 3.6.1.64). Catalysed by U8 snoRNA-decapping enzyme: 104916418.
* Sulfate => Adenylyl sulfate. ATP + Sulfate <=> Diphosphate + Adenylyl sulfate (R00529, EC 2.7.7.4). Catalysed by 3'-phosphoadenosine 5'-phosphosulfate synthase: PAPSS2 (100540947), PAPSS1 (100543301).
* Adenylyl sulfate => 3'-Phosphoadenylyl sulfate. ATP + Adenylyl sulfate <=> ADP + 3'-Phosphoadenylyl sulfate (R00509, EC 2.7.1.25). Catalysed by 3'-phosphoadenosine 5'-phosphosulfate synthase: PAPSS2, PAPSS1.

The pathway described above: Purine metabolism - Meleagris gallopavo (turkey)
KEGG pathway mgp00230
Class: Metabolism > Nucleotide metabolism

## Modules complete in this genome
* Adenine ribonucleotide biosynthesis, IMP => ADP,ATP (M00049)
* Guanine ribonucleotide biosynthesis, IMP => GDP,GTP (M00050)
* Deoxyribonucleotide biosynthesis, ADP/GDP/CDP/UDP => dATP/dGTP/dCTP/dUTP (M00053)
* PRPP biosynthesis, ribose-5P => PRPP (M00005)
* Guanine ribonucleotide degradation, GMP => Urate (M00959)
* Adenine ribonucleotide degradation, AMP => Urate (M00958)
